Organism: Lonicera japonica
Source: MapMan bin assignment (PLAZA 5.0)

Genes assigned to this bin (3):
- Lj1A137T51
- Lj5C59T16
- Lj3A953T57

MapMan bin: Coenzyme metabolism > pyridoxalphosphate biosynthesis > pyridoxal 5'-phosphate synthase complex > synthase component
Identifier: 7.7.1.1
Parent bin: Coenzyme metabolism > pyridoxalphosphate biosynthesis > pyridoxal 5'-phosphate synthase complex
